Organism: Marinomonas polaris DSM 16579. Proteins placed by automatic annotation (unreviewed entries).

Sub-pathway: (S)-allantoin from urate
Step 3 of 3: 2-oxo-4-hydroxy-4-carboxy-5-ureidoimidazoline decarboxylase (EC 4.1.1.97). Genes: SAMN02745753_02992 (A0A1M5G168)
  5-hydroxy-2-oxo-4-ureido-2,5-dihydro-1H-imidazole-5-carboxylate + H(+) = (S)-allantoin + CO2 [RHEA:26301]

Pathway: urate degradation (purine metabolism) in Marinomonas polaris DSM 16579.
